Organism: Belliella buryatensis. Proteins placed by automatic annotation (unreviewed entries).

Sub-pathway: CoA from (R)-pantothenate
Step 1 of 5: pantothenate kinase (EC 2.7.1.33). Genes: coaX (SAMN06295967_10340, A0A239BJH6), coaX (SAMN06295967_103264, A0A239BVC2)
  (R)-pantothenate + ATP = (R)-4'-phosphopantothenate + ADP + H(+) [RHEA:16373]
Step 3 of 5: phosphopantothenoylcysteine decarboxylase (EC 4.1.1.36); phosphopantothenate--cysteine ligase (CTP) (EC 6.3.2.5). Genes: coaBC (SAMN06295967_102201, A0A239B8C4)
  N-[(R)-4-phosphopantothenoyl]-L-cysteine + H(+) = (R)-4'-phosphopantetheine + CO2 [RHEA:16793]
  (R)-4'-phosphopantothenate + L-cysteine + CTP = N-[(R)-4-phosphopantothenoyl]-L-cysteine + CMP + diphosphate + H(+) [RHEA:19397]
Step 4 of 5: pantetheine-phosphate adenylyltransferase (EC 2.7.7.3). Genes: coaD (SAMN06295967_11623, A0A239GFX7)
  (R)-4'-phosphopantetheine + ATP + H(+) = 3'-dephospho-CoA + diphosphate [RHEA:19801]
Step 5 of 5: dephospho-CoA kinase (EC 2.7.1.24). Genes: coaE (SAMN06295967_108145, A0A239E1D2)
  3'-dephospho-CoA + ATP = ADP + CoA + H(+) [RHEA:18245]

Pathway: coenzyme A biosynthesis (cofactor biosynthesis) in Belliella buryatensis.
